# Glycosaminoglycan biosynthesis - chondroitin sulfate / dermatan sulfate - Alligator sinensis (Chinese alligator)
KEGG pathway asn00532
Organism: Alligator sinensis (Chinese alligator) (Eukaryotes > Animals > Reptiles > Crocodylia)
The steps and any description are KEGG's general ones. This genome's genes are matched to them by orthology.
Class: Metabolism > Glycan biosynthesis and metabolism

Glycosaminoglycans (GAGs) are linear polysaccharide chains consisting of repeating disaccharide units and form proteglycans by covalently attaching to their core proteins. Chondroitin sulfate (CS) is a glycosaminoglycan with the disaccharide unit of beta-D-galactosamine (GalNAc) and beta-D-glucuronic acid (GlcA), and often modified with ester-linked sulfate at certain positions. Dermatan sulfate (DS) is a modified form of CS, in which a portion of D-glucuronate residues is epimerized to L-iduronates (IdoA). CS and DS are linked to serine residues in core proteins via a linkage tetrasaccharide formed by the transfer of xylose and three more residues. The assembly process of CS is initiated by transferring GalNAc residue to the linkage tetrasaccharide. The polymerization is catalyzed by bifunctional enzymes (chondroitin synthases) possessing both beta 1,3 glucuronosyltransferase and beta 1,4 N-acetylgalactosaminyltransferase activities. Chondroitin polymerization also requires the action of the chondroitin polymerizing factor. There are various O-sulfation patterns in CS and DS, where 4-O sulfation and 6-O sulfation of GalNAc and 2-O-sulfation of the uronic acids (GlcA / IdoA) are mainly found.

Glycosaminoglycan biosynthesis, linkage tetrasaccharide (module M00057, complete in this genome)
Step 1: [Protein]-L-serine => (Xyl)1 (Ser)1. UDP-D-xylose + [Protein]-L-serine <=> UDP + G00154 (R05925, EC 2.4.2.26). Catalysed by protein xylosyltransferase: XYLT2 (102369712), XYLT1 (102382672).
Step 2: (Xyl)1 (Ser)1 => (Gal)1 (Xyl)1 (Ser)1. UDP-D-galactose + G00154 <=> UDP + G00155 (R05926, EC 2.4.1.133). Catalysed by xylosylprotein 4-beta-galactosyltransferase: B4GALT7 (112547986).
Step 3: (Gal)1 (Xyl)1 (Ser)1 => (Gal)2 (Xyl)1 (Ser)1. UDP-D-galactose + G00155 <=> UDP + G00156 (R05927, EC 2.4.1.134). Catalysed by galactosylxylosylprotein 3-beta-galactosyltransferase: B3GALT6 (102373206).
Step 4: (Gal)2 (Xyl)1 (Ser)1 => (Gal)2 (GlcA)1 (Xyl)1 (Ser)1. UDP-D-glucuronate + G00156 <=> UDP + G00157 (R05928, EC 2.4.1.135). Catalysed by galactosylgalactosylxylosylprotein 3-beta-glucuronosyltransferase 3: B3GAT3 (102375316).

Glycosaminoglycan biosynthesis, chondroitin sulfate backbone (module M00058, complete in this genome)
Step 1: (Gal)2 (GlcA)1 (Xyl)1 (Ser)1 => (Gal)2 (GalNAc)1 (GlcA)1 (Xyl)1 (Ser)1. UDP-N-acetyl-D-galactosamine + G00157 <=> UDP + G00158 (R05929, EC 2.4.1.174). Catalysed by chondroitin sulfate N-acetylgalactosaminyltransferase 1/2: CSGALNACT2 (102388579), CSGALNACT1 (102388616).
Step 2: (Gal)2 (GalNAc)1 (GlcA)1 (Xyl)1 (Ser)1 => (Gal)2 (GalNAc)1 (GlcA)2 (Xyl)1 (Ser)1. UDP-D-glucuronate + G00158 <=> UDP + G00159 (R05931, EC 2.4.1.226). Catalysed by chondroitin polymerizing factor: CHPF (102388640); chondroitin polymerizing factor 2: CHPF2 (102383905); chondroitin sulfate synthase: CHSY1 (102375772), CHSY3 (102384714).
Step 3: (Gal)2 (GalNAc)1 (GlcA)2 (Xyl)1 (Ser)1 => (Gal)2 (GalNAc)2 (GlcA)2 (Xyl)1 (Ser)1. UDP-N-acetyl-D-galactosamine + G00159 <=> UDP + G00160 (R05932, EC 2.4.1.175). Catalysed by chondroitin polymerizing factor: CHPF; chondroitin sulfate synthase: CHSY1, CHSY3.

Further reactions
  Chondroitin <=> Dermatan (R04104, EC 5.1.3.19). Catalysed by chondroitin-glucuronate 5-epimerase: 102376702, DSEL (102385609).

Other genes on the map
  CHST11 (102384031): carbohydrate sulfotransferase 11 [K01017; EC 2.8.2.5]
  CHST3 (102372386): carbohydrate sulfotransferase 3 isoform X1 [K01020; EC 2.8.2.17]
  UST (102386713): dermatan/chondrotin sulfate uronyl 2-O-sulfotransferase UST [K03193; EC 2.8.2.-]
  CHST12 (102379722): carbohydrate sulfotransferase 12 [K04742; EC 2.8.2.5]
  CHST13 (102383336): carbohydrate sulfotransferase 13 [K07779; EC 2.8.2.5]
  CHST14 (102382545): carbohydrate sulfotransferase 14 [K08105; EC 2.8.2.35]
  CHST15 (102381919): carbohydrate sulfotransferase 15 [K08106; EC 2.8.2.33]

Modules complete in this genome
  Glycosaminoglycan biosynthesis, linkage tetrasaccharide (M00057)
  Glycosaminoglycan biosynthesis, chondroitin sulfate backbone (M00058)
